Organism: Amycolatopsis camponoti. Proteins placed by automatic annotation (unreviewed entries).

Sub-pathway: sulfite from sulfate
Step 1 of 3: sulfate adenylyltransferase (EC 2.7.7.4); adenylyl-sulfate kinase (EC 2.7.1.25). Genes: cysC (AA23TX_02355, A0A6I8LIG4)
  sulfate + ATP + H(+) = adenosine 5'-phosphosulfate + diphosphate [RHEA:18133]
  adenosine 5'-phosphosulfate + ATP = 3'-phosphoadenylyl sulfate + ADP + H(+) [RHEA:24152]

Pathway: hydrogen sulfide biosynthesis (sulfur metabolism) in Amycolatopsis camponoti.
